Valine, leucine and isoleucine degradation - Advenella mimigardefordensis
KEGG pathway amim00280
Organism: Advenella mimigardefordensis (Prokaryotes > Bacteria > Betaproteobacteria > Advenella)
The steps and any description are KEGG's general ones. This genome's genes are matched to them by orthology.
Class: Metabolism > Amino acid metabolism

Leucine degradation, leucine => acetoacetate + acetyl-CoA (module M00036, partly present)
Step 1: L-Leucine <=> 4-Methyl-2-oxopentanoate. Reaction R01090. No gene is listed for this step.
Step 2: 4-Methyl-2-oxopentanoate + Enzyme N6-(lipoyl)lysine => [Dihydrolipoyllysine-residue (2-methylpropanoyl)transferase] S-(3-methylbutanoyl)dihydrolipoyllysine. Reaction R07601 then R07602. No gene is listed for this step.
Step 3: [Dihydrolipoyllysine-residue (2-methylpropanoyl)transferase] S-(3-methylbutanoyl)dihydrolipoyllysine => 3-Methylbutanoyl-CoA + Enzyme N6-(dihydrolipoyl)lysine. Reaction R04097. No gene is listed for this step.
Step 4: Enzyme N6-(dihydrolipoyl)lysine => Enzyme N6-(lipoyl)lysine. Enzyme N6-(dihydrolipoyl)lysine + NAD+ <=> Enzyme N6-(lipoyl)lysine + NADH + H+ (R07618, EC 1.8.1.4). Catalysed by dihydrolipoyl dehydrogenase: MIM_c03800, odhL (MIM_c13350), lpdA (MIM_c19220).
Step 5: From the product of step 3: 3-Methylbutanoyl-CoA => 3-Methylcrotonyl-CoA. 3-Methylbutanoyl-CoA + FAD <=> 3-Methylcrotonyl-CoA + FADH2 (R04095, EC 1.3.8.4, 1.3.8.7). Catalysed by acyl-CoA dehydrogenase: MIM_c02720, MIM_c20180, MIM_c32160, MIM_c40160; isovaleryl-CoA dehydrogenase: MIM_c03310.
Step 6: 3-Methylcrotonyl-CoA => 3-Methylglutaconyl-CoA. ATP + 3-Methylcrotonyl-CoA + HCO3- <=> ADP + Orthophosphate + 3-Methylglutaconyl-CoA (R04138, EC 6.4.1.4). Catalysed by 3-methylcrotonyl-CoA carboxylase alpha subunit: MIM_c03270; 3-methylcrotonyl-CoA carboxylase beta subunit: MIM_c03280.
Step 7: 3-Methylglutaconyl-CoA <=> (S)-3-Hydroxy-3-methylglutaryl-CoA. Reaction R02085. No gene is listed for this step.
Step 8: (S)-3-Hydroxy-3-methylglutaryl-CoA => Acetoacetate. (S)-3-Hydroxy-3-methylglutaryl-CoA <=> Acetyl-CoA + Acetoacetate (R01360, EC 4.1.3.4). Catalysed by hydroxymethylglutaryl-CoA lyase: MIM_c02480, hmgcL (MIM_c07120), MIM_c08600, MIM_c17050, MIM_c41060.

Further reactions
* (S)-2-Methylbutanoyl-CoA => 2-Methylbut-2-enoyl-CoA. (S)-2-Methylbutanoyl-CoA + Acceptor <=> 2-Methylbut-2-enoyl-CoA + Reduced acceptor (R03172, EC 1.3.8.7). Catalysed by acyl-CoA dehydrogenase: MIM_c02720, MIM_c20180, MIM_c32160, MIM_c40160.
* 2-Methylbut-2-enoyl-CoA => (2S,3S)-3-Hydroxy-2-methylbutanoyl-CoA. (2S,3S)-3-Hydroxy-2-methylbutanoyl-CoA <=> 2-Methylbut-2-enoyl-CoA + H2O (R04204, EC 4.2.1.17). Catalysed by 3-hydroxyacyl-CoA dehydrogenase / enoyl-CoA hydratase / 3-hydroxybutyryl-CoA epimerase: fadJ (MIM_c23670).
* (2S,3S)-3-Hydroxy-2-methylbutanoyl-CoA <=> 2-Methylacetoacetyl-CoA. (2S,3S)-3-Hydroxy-2-methylbutanoyl-CoA + NAD+ <=> 2-Methylacetoacetyl-CoA + NADH + H+ (R04203, EC 1.1.1.35). Catalysed by 3-hydroxyacyl-CoA dehydrogenase / enoyl-CoA hydratase / 3-hydroxybutyryl-CoA epimerase: fadJ.
* 2-Methylacetoacetyl-CoA => Propanoyl-CoA + Acetyl-CoA. Propanoyl-CoA + Acetyl-CoA <=> CoA + 2-Methylacetoacetyl-CoA (R00927, EC 2.3.1.16). Catalysed by acetyl-CoA acyltransferase: fadA (MIM_c12060).
* Acetyl-CoA <=> Acetoacetyl-CoA. 2 Acetyl-CoA <=> CoA + Acetoacetyl-CoA (R00238, EC 2.3.1.16, 2.3.1.9). Catalysed by acetyl-CoA C-acetyltransferase: MIM_c01030, MIM_c03290, fadA, phaA (MIM_c21300), MIM_c22400, fadI (MIM_c23660), MIM_c25000.
* 2-Methylpropanoyl-CoA => 2-Methylprop-2-enoyl-CoA. 2-Methylpropanoyl-CoA + Acceptor <=> 2-Methylprop-2-enoyl-CoA + Reduced acceptor (R02661, EC 1.3.8.7). Catalysed by acyl-CoA dehydrogenase: MIM_c02720, MIM_c20180, MIM_c32160, MIM_c40160.
* 2-Methylprop-2-enoyl-CoA => (S)-3-Hydroxyisobutyryl-CoA. 2-Methylprop-2-enoyl-CoA + H2O <=> (S)-3-Hydroxyisobutyryl-CoA (R04224, EC 4.2.1.17). Catalysed by 3-hydroxyacyl-CoA dehydrogenase / enoyl-CoA hydratase / 3-hydroxybutyryl-CoA epimerase: fadJ.
* (S)-3-Hydroxyisobutyrate <=> (S)-Methylmalonate semialdehyde. (S)-3-Hydroxyisobutyrate + NAD+ <=> (S)-Methylmalonate semialdehyde + NADH + H+ (R05066, EC 1.1.1.31). Catalysed by 3-hydroxyisobutyrate dehydrogenase: MIM_c13030, MIM_c20370, MIM_c20530, MIM_c29910, MIM_c31000, MIM_c33840, MIM_c35560.
* (S)-Methylmalonate semialdehyde => Methylmalonate. (S)-Methylmalonate semialdehyde + NAD+ + H2O <=> Methylmalonate + NADH + H+ (R03869, EC 1.2.1.3). Catalysed by aldehyde dehydrogenase (NAD+): MIM_c09940, MIM_c13970, MIM_c17630, MIM_c20500, MIM_c24840, MIM_c35570, MIM_c39740.
* 3-Methylcrotonyl-CoA <=> 3-Hydroxyisovaleryl-CoA. 3-Hydroxyisovaleryl-CoA <=> 3-Methylcrotonyl-CoA + H2O (R04137, EC 4.2.1.17). Catalysed by 3-hydroxyacyl-CoA dehydrogenase / enoyl-CoA hydratase / 3-hydroxybutyryl-CoA epimerase: fadJ.
* Acetoacetate <=> Acetoacetyl-CoA. Succinyl-CoA + Acetoacetate <=> Succinate + Acetoacetyl-CoA (R00410, EC 2.8.3.5). Catalysed by 3-oxoacid CoA-transferase subunit A: lpsI (MIM_c23580); 3-oxoacid CoA-transferase subunit B: lpsJ (MIM_c23570).
* 2-Methyl-3-oxopropanoate => Propanoyl-CoA. 2-Methyl-3-oxopropanoate + CoA + NAD+ <=> Propanoyl-CoA + CO2 + NADH + H+ (R00922, EC 1.2.1.27). Catalysed by malonate-semialdehyde dehydrogenase (acetylating) / methylmalonate-semialdehyde dehydrogenase: MIM_c27370, iolA (MIM_c37360).
* L-3-Aminoisobutanoate <=> (S)-Methylmalonate semialdehyde. L-Alanine + (S)-Methylmalonate semialdehyde <=> Pyruvate + L-3-Aminoisobutanoate (R04187, EC 2.6.1.18). Catalysed by beta-alanine--pyruvate transaminase: MIM_c31490.
